EMBL GEMs Azovibrio restrictus DSM 23866: Lysine metabolism
Organism: Azovibrio restrictus DSM 23866
6 reactions and 4 genes.
The model file names no subsystems; reactions are grouped by the subsystem or pathway that their identifiers have in BiGG, VMH, KEGG or MetaCyc, so a group may be only a fragment of its pathway.

- L-Lysine + O2 => CO2 + H+ + H2O + 5-Aminopentanamide in the cytosol. Lysine oxygenase (EC 1.13.12.2), no gene assigned.
- H2O + 5-Aminopentanamide => 5-Aminopentanoate + Ammonia in the cytosol. APENTAMAH (EC 3.5.1.30), no gene assigned.
- 2-Oxoglutarate + 5-Aminopentanoate <=> L-Glutamate + 5-Oxopentanoate in the cytosol. 5-aminopentanoate:2-oxoglutarate aminotransferase (EC 2.6.1.48), no gene assigned.
- H2O + NAD+ + 5-Oxopentanoate => 2 H+ + NADH + Glutarate in the cytosol. Glutarate-semialdehyde:NAD+ oxidoreductase (EC 1.2.1.20), encoded by WP_026686522.1 or WP_026686924.1.
- ATP + CoA + Glutarate => ADP + Phosphate + Glutaryl-CoA in the cytosol. Glutaryl-CoA synthetase (EC 6.2.1.6), encoded by WP_026687322.1.
- FAD + H+ + Glutaryl-CoA => Crotonoyl-CoA + CO2 + FADH2 in the cytosol. Glutaryl-CoA dehydrogenase (citosol) (EC 1.3.99.7), encoded by WP_043462762.1.

Genes: WP_026687322.1, WP_043462762.1, WP_026686522.1, WP_026686924.1